# Klebsiella pneumoniae B16KP0048

Carbohydrate-active enzymes of this genome, by CAZy family (locus or protein name [GenBank protein]).
Taxonomy ID: 573
Lineage: cellular organisms; Bacteria; Pseudomonadati; Pseudomonadota; Gammaproteobacteria; Enterobacterales; Enterobacteriaceae; Klebsiella; complex; Klebsiella pneumoniae
Glycoside Hydrolases (GH) in 71 proteins; GlycosylTransferases (GT) in 51 proteins; Polysaccharide Lyases (PL) in 1 proteins; Carbohydrate Esterases (CE) in 5 proteins; Carbohydrate-Binding Modules (CBM) in 14 proteins

GH1
  HJW77_05445 [QJN64451.1]
  HJW77_07860 (AscB) [QJN64894.1]
  HJW77_05360 [QJN64434.1]
  HJW77_06570 [QJN64657.1]
  HJW77_18075 [QJN66737.1]
  HJW77_11410 [QJN65520.1]
  HJW77_04510 [QJN64271.1]
  HJW77_04080 [QJN64195.1]
GH2
  HJW77_14905 [QJN66158.1]
  HJW77_13390 [QJN65882.1]
  HJW77_26815 (LacZ) [QJN68565.1]
GH3
  HJW77_07900 (BglX) [QJN64901.1]
  HJW77_16645 (NagZ) [QJN66476.1]
GH4
  HJW77_24360 [QJN67888.1]
  HJW77_00535 [QJN63526.1]
  HJW77_15375 [QJN66247.1]
  HJW77_12955 [QJN65803.1]
  HJW77_00105 [QJN63448.1]
  HJW77_23625 [QJN67754.1]
  HJW77_14975 [QJN66172.1]
GH5+CBM35
  HJW77_05355 [QJN64433.1]
GH8
  HJW77_01235 [QJN63658.1]
  HJW77_01275 (BcsZ) [QJN63665.1]
GH13
  HJW77_12070 [QJN65645.1]
  HJW77_00995 [QJN63613.1]
  HJW77_08690 (AmyA) [QJN65039.1]
  HJW77_23615 (TreC) [QJN67752.1]
GH18
  HJW77_15545 [QJN66281.1]
GH19
  HJW77_16255 [QJN66405.1]
GH23
  HJW77_03795 (MltC) [QJN64140.1]
  HJW77_24670 [QJN67947.1]
  HJW77_06280 (MltF) [QJN64600.1]
  HJW77_09620 (EmtA) [QJN65207.1]
  HJW77_22620 (SltY) [QJN67573.1]
GH23+CBM50+CBM50
  HJW77_21375 (MltD) [QJN67348.1]
GH24
  HJW77_09040 [QJN65098.1]
  HJW77_15785 [QJN66322.1]
GH31
  HJW77_00525 (YicI) [QJN63524.1]
  HJW77_18050 [QJN66732.1]
GH32
  HJW77_04450 [QJN68275.1]
  HJW77_19845 [QJN67055.1]
GH36
  HJW77_25870 [QJN68158.1]
GH37
  HJW77_09630 [QJN65209.1]
  HJW77_01340 (TreF) [QJN63676.1]
GH39
  HJW77_08215 [QJN64960.1]
GH42
  HJW77_20285 [QJN67140.1]
  HJW77_23820 [QJN67792.1]
GH43
  HJW77_21960 [QJN67446.1]
GH43+CBM91
  HJW77_03680 [QJN64119.1]
  HJW77_23380 [QJN67707.1]
GH53
  HJW77_20290 [QJN67141.1]
GH77
  HJW77_01760 (MalQ) [QJN63756.1]
GH78
  HJW77_11805 [QJN65596.1]
  HJW77_12145 [QJN65658.1]
GH102
  HJW77_04860 (MltA) [QJN64339.1]
GH103
  HJW77_05535 (MltB) [QJN64469.1]
GH105
  HJW77_08855 [QJN65066.1]
GH108
  HJW77_14715 [QJN66126.1]
GH186
  HJW77_16860 (MdoG) [QJN66512.1]
  HJW77_11500 [QJN65538.1]
GHnc
  HJW77_01000 [QJN63614.1]
  HJW77_15030 [QJN66183.1]
  HJW77_27345 [QJN68647.1]
  HJW77_14490 [QJN66087.1]
  HJW77_16690 (YceG) [QJN66483.1]
GT2
  HJW77_08235 [QJN64963.1]
  HJW77_01215 (BcsA) [QJN63654.1]
  HJW77_16855 (MdoH) [QJN66511.1]
  HJW77_00830 [QJN63583.1]
  HJW77_00755 [QJN63568.1]
  HJW77_24300 (PgaC) [QJN67876.1]
  HJW77_01265 (BcsA) [QJN68249.1]
  HJW77_08305 [QJN64976.1]
  HJW77_01455 (ArnC) [QJN63699.1]
  HJW77_08315 [QJN64978.1]
  HJW77_00765 [QJN63570.1]
  HJW77_08295 [QJN64974.1]
  HJW77_14875 [QJN66153.1]
GT4
  HJW77_17320 [QJN66592.1]
  HJW77_00775 [QJN63572.1]
  HJW77_08200 [QJN68304.1]
  HJW77_08220 [QJN64961.1]
  HJW77_08300 [QJN64975.1]
  HJW77_08195 [QJN64957.1]
  HJW77_00770 [QJN63571.1]
  HJW77_08205 [QJN64958.1]
GT5
  HJW77_26855 (GlgA) [QJN68571.1]
  HJW77_01710 (GlgA) [QJN63748.1]
GT9
  HJW77_00805 (RfaC) [QJN63578.1]
  HJW77_00780 (RfaQ) [QJN63573.1]
  HJW77_00790 [QJN63575.1]
  HJW77_15650 [QJN68392.1]
  HJW77_00810 (RfaF) [QJN63579.1]
GT19
  HJW77_21530 (LpxB) [QJN67371.1]
GT20
  HJW77_08840 (OtsA) [QJN65063.1]
GT26
  HJW77_25405 (RffM) [QJN68073.1]
GT28
  HJW77_22060 (MurG) [QJN67466.1]
GT30
  HJW77_00760 (WaaA) [QJN63569.1]
GT35
  HJW77_01755 (MalP) [QJN63755.1]
  HJW77_01715 (GlgP) [QJN63749.1]
  HJW77_26850 (GlgP) [QJN68570.1]
  HJW77_17265 [QJN66582.1]
GT51
  HJW77_06445 (PbpC) [QJN64632.1]
  HJW77_21685 (MrcB) [QJN67400.1]
  HJW77_01855 (MrcA) [QJN63775.1]
  HJW77_02640 (MtgA) [QJN63926.1]
GT56
  HJW77_25415 [QJN68075.1]
GT73
  HJW77_00800 [QJN63577.1]
GT83
  HJW77_01470 (ArnT) [QJN63702.1]
GT111+GT8
  HJW77_08285 [QJN64972.1]
GT119
  HJW77_22065 (FtsW) [QJN67467.1]
  HJW77_19015 (MrdB) [QJN66898.1]
GT120
  HJW77_25410 (WzyE) [QJN68074.1]
GT121
  HJW77_00795 [QJN63576.1]
GTnc
  HJW77_16225 [QJN68402.1]
PL22
  HJW77_04415 [QJN64254.1]
CE4
  HJW77_12350 (PuuE) [QJN65696.1]
CE4+GH153
  HJW77_24295 (PgaB) [QJN67875.1]
CE8
  HJW77_18385 [QJN66798.1]
CE9
  HJW77_18855 (NagA) [QJN66876.1]
CE11
  HJW77_22030 (LpxC) [QJN67460.1]
CBM34+GH13
  HJW77_20745 (MalZ) [QJN67230.1]
CBM41+CBM48+GH13
  HJW77_21700 (PulA) [QJN67402.1]
CBM48+GH13
  HJW77_01700 (GlgX) [QJN63746.1]
  HJW77_01695 (GlgB) [QJN63745.1]
  HJW77_26865 (GlgB) [QJN68573.1]
CBM50
  HJW77_09255 (MepM) [QJN65140.1]
  HJW77_12725 (LysM) [QJN65766.1]
  HJW77_04155 [QJN64208.1]
  HJW77_05180 (NlpD) [QJN64399.1]